Organism: Aquilegia coerulea. Proteins placed by automatic annotation (unreviewed entries).

Member: tRNA(Phe) 7-[(3-amino-3-carboxypropyl)-4-demethylwyosine(37)-N(4)]-methyltransferase (EC 2.1.1.282); tRNA(Phe) (4-demethylwyosine(37)-C(7)) aminocarboxypropyltransferase (EC 2.5.1.114). Genes: AQUCO_00500062v1 (A0A2G5EQ57)
  4-demethyl-7-[(3S)-3-amino-3-carboxypropyl]wyosine(37) in tRNA(Phe) + S-adenosyl-L-methionine = 7-[(3S)-3-amino-3-carboxypropyl]wyosine(37) in tRNA(Phe) + S-adenosyl-L-homocysteine + H(+) [RHEA:36635]
  4-demethylwyosine(37) in tRNA(Phe) + S-adenosyl-L-methionine = 4-demethyl-7-[(3S)-3-amino-3-carboxypropyl]wyosine(37) in tRNA(Phe) + S-methyl-5'-thioadenosine + H(+) [RHEA:36355]
Other members. Genes: AQUCO_01000489v1 (A0A2G5EA93)

Pathway: wybutosine-tRNA(Phe) biosynthesis (trna modification) in Aquilegia coerulea.
